Organism: Crenobacter caeni. Proteins placed by automatic annotation (unreviewed entries).

Member: diguanylate cyclase (EC 2.7.7.65). Genes: GZH52_10270 (A0A6B2KST1)
  2 GTP = 3',3'-c-di-GMP + 2 diphosphate [RHEA:24898]

Pathway: 3',5'-cyclic di-GMP biosynthesis (purine metabolism) in Crenobacter caeni.
